Amino acid metabolism > biosynthesis > glutamate family > histidine > ribose-phosphate diphosphokinase
Zea mays, MapMan bin assignment (PLAZA 5.0)

Identifier: 4.1.1.2.1
Parent bin: Amino acid metabolism > biosynthesis > glutamate family > histidine

Genes assigned to this bin (4):
- LOC100502399 (Ribose-phosphate pyrophosphokinase 4)
- LOC100277120 (uncharacterized LOC100277120)
- Zm00001eb442050
- LOC100280644 (ribose-phosphate pyrophosphokinase 4)
